One subsystem of phaeogem Pleurocladia lacustris, a genome-scale metabolic model of Pleurocladia lacustris: 4 reactions and 6 genes.

reaction | equation | compartment | EC | gene rule | PMID
NADH:monodehydroascorbate oxidoreductase | 2 monodehydroascorbate radical + NADH → H+ + 2 L-ascorbate + NAD+ | cytosol | - | (P_lacustris_contig1010_204_1 and P_lacustris_contig67_13310_1) or (P_lacustris_contig1010_204_1) or (P_lacustris_contig67_13310_1) | -
ascorbate oxidase | an oxidized electron carrier + 2 L-ascorbate + 2 H+ → a reduced two electron carrier + 2 monodehydroascorbate radical | cytosol | - | - | -
rxn02280 | 2 monodehydroascorbate radical → L-ascorbate + dehydroascorbate + 2 H+ | cytosol | - | - | -
Glutathione:dehydroascorbate oxidoreductase | dehydroascorbate + 2 glutathione → L-ascorbate + glutathione disulfide | cytosol | - | (P_lacustris_contig113_1053_1) or (P_lacustris_contig138_2676_1) or (P_lacustris_contig55_11921_1) or (P_lacustris_contig322_8898_1) | -

Genes: P_lacustris_contig1010_204_1, P_lacustris_contig67_13310_1, P_lacustris_contig113_1053_1, P_lacustris_contig138_2676_1, P_lacustris_contig55_11921_1, P_lacustris_contig322_8898_1

Subsystem: ascorbate recycling (cytosolic)